Carbohydrates and related molecules in Streptomyces hokutonensis R1 NS 10
Subsystem of EMBL GEMs Streptomyces hokutonensis R1 NS 10, a genome-scale metabolic model of Streptomyces hokutonensis R1 NS 10. It holds 15 reactions and 15 genes.
The model file names no subsystems; reactions are grouped by the subsystem or pathway that their identifiers have in BiGG, VMH, KEGG or MetaCyc, so a group may be only a fragment of its pathway.

1. Alpha amylase (AAMYL_1), EC 3.2.1.1
   Starch => Dextrin  (extracellular space)
   Genes: WP_026178329.1

2. Aldehyde dehydrogenase  propanal  NAD (ALDD3)
   H2O + NAD+ + Propanal => 2 H+ + NADH + Propionate (n-C3:0)  (cytosol)
   Genes: WP_019066941.1 or WP_019070235.1

3. Aldehyde dehydrogenase  aminoacetaldehyde  NAD (ALDD31_1)
   H2O + NAD+ + Aminoacetaldehyde => Glycine + H+ + NADH  (cytosol)
   Genes: WP_019066941.1 or WP_019070235.1

4. Aldehyde dehydrogenase  hexanal  NAD (ALDD6), EC 1.2.1.3, 1.2.1.36, 1.2.1.48
   H2O + NAD+ + Hexanal => 2 H+ + Hexanoate (n-C6:0) + NADH  (cytosol)
   Genes: WP_019066941.1 or WP_019070235.1

5. Arabinose reductase (ARABRr), EC 1.1.1.2, 1.1.1.21
   L-Arabinose + H+ + NADPH <=> NADP+ + L Arabinitol  (cytosol)
   Genes: WP_019073096.1

6. FORAMD, EC 3.5.1.49
   H2O + Formamide => Formate + Ammonium  (cytosol)
   Genes: WP_019065824.1 or WP_078532450.1

7. Galactarate dehydratase (GALCTD_1), EC 4.2.1.42
   D Galactarate => H2O + 5 Dehydro 4 deoxy D glucarate  (cytosol)
   Genes: WP_019070192.1

8. 5 dehydro 4 deoxyglucarate aldolase (GLCRAL_1), EC 4.1.2.20
   5 Dehydro 4 deoxy D glucarate => Pyruvate + 2 Hydroxy 3 oxopropanoate  (cytosol)

9. 2 hydroxy 3 oxopropionate reductase  NAD (HOXPRx), EC 1.1.1, 1.1.1.60
   (R)-Glycerate + NAD+ <=> H+ + NADH + 2 Hydroxy 3 oxopropanoate  (cytosol)
   Genes: WP_026178742.1

10. Glucarate dehydratase (GLCRD_1), EC 4.2.1.40
   D-Glucarate => H2O + 5 Dehydro 4 deoxy D glucarate  (cytosol)
   Genes: WP_019074094.1

11. Glyoxalate carboligase (GLXCBL), EC 4.1.1.47
   2 Glyoxylate + H+ => CO2 + 2 Hydroxy 3 oxopropanoate  (cytosol)
   Genes: WP_043259424.1

12. Gluconokinase (GNKr), EC 2.7.1.12
   ATP + D Gluconate => 6-Phospho-D-gluconate + ADP + H+  (cytosol)

13. Alpha N arabinofuranosidase (LAAF)
   3 H2O + Alpha L Arabinan => 3 L-Arabinose  (extracellular space)
   Genes: WP_019066279.1 or WP_019067051.1

14. Salicin 6 phosphate glucohydrolase (S6PG), EC 3.2.1.86
   H2O + Salicin 6-phosphate => D-Glucose 6-phosphate + 2 Hydroxymethyl phenol  (cytosol)
   Genes: WP_019069800.1 or WP_026178085.1

15. Tartrate decarboxylase (TARTDC), EC 4.1.1.73
   H+ + L-tartrate => CO2 + (R)-Glycerate  (cytosol)
   Genes: WP_019074510.1